# Protein translocation > mitochondrion > outer mitochondrion membrane SAM insertion system > component SAM/Tob55

Organism: Digitaria exilis
Source: MapMan bin assignment (PLAZA 5.0)

Genes assigned to this bin (5):
Dexi3A01G0021280, Dexi3B01G0000310, Dexi3B01G0021850, Dexi8A01G0000280, Dexi8B01G0000320

Identifier: 23.2.2.1
Parent bin: Protein translocation > mitochondrion > outer mitochondrion membrane SAM insertion system
